# Glycerophospholipid metabolism - Frigoribacterium sp. NBH87
KEGG pathway frn00564
Organism: Frigoribacterium sp. NBH87 (Prokaryotes > Bacteria > Actinomycetota > Frigoribacterium)
Derived from the reference map by orthology, which does not show that the pathway is active here.
Class: Metabolism > Lipid metabolism

Reactions
Phosphatidate => CDP-diacylglycerol. CTP + Phosphatidate <=> Diphosphate + CDP-diacylglycerol (R01799, EC 2.7.7.41). Catalysed by phosphatidate cytidylyltransferase: F1C15_14765.
1,2-Diacyl-sn-glycerol => Phosphatidate. ATP + 1,2-Diacyl-sn-glycerol <=> ADP + Phosphatidate (R02240, EC 2.7.1.107). Catalysed by diacylglycerol kinase (ATP): F1C15_09880, F1C15_12285.
sn-Glycero-3-phosphocholine => sn-Glycerol 3-phosphate + Choline. sn-Glycero-3-phosphocholine + H2O <=> Choline + sn-Glycerol 3-phosphate (R01030, EC 3.1.4.46). Catalysed by glycerophosphoryl diester phosphodiesterase: F1C15_02280, F1C15_07155.
sn-Glycerol 3-phosphate <=> Glycerone phosphate. sn-Glycerol 3-phosphate + NAD+ <=> Glycerone phosphate + NADH + H+ (R00842, EC 1.1.1.94). Catalysed by glycerol-3-phosphate dehydrogenase (NAD(P)+): F1C15_14555.
1-Acyl-sn-glycerol 3-phosphate => Phosphatidate. Phosphatidate + CoA <=> 1-Acyl-sn-glycerol 3-phosphate + Acyl-CoA (R02241, EC 2.3.1.51). Catalysed by 1-acyl-sn-glycerol-3-phosphate acyltransferase: F1C15_02560, F1C15_11125, F1C15_12570.
sn-Glycerol 3-phosphate <=> Glycerone phosphate. sn-Glycerol 3-phosphate + NADP+ <=> Glycerone phosphate + NADPH + H+ (R00844, EC 1.1.1.94). Catalysed by glycerol-3-phosphate dehydrogenase (NAD(P)+): F1C15_14555.
sn-Glycerol 3-phosphate <=> Glycerone phosphate. sn-Glycerol 3-phosphate + FAD <=> Glycerone phosphate + FADH2 (R00848, EC 1.1.5.3). Catalysed by glycerol-3-phosphate dehydrogenase: F1C15_07190, F1C15_12470.
sn-Glycero-3-phosphoethanolamine => Ethanolamine + sn-Glycerol 3-phosphate. sn-Glycero-3-phosphoethanolamine + H2O <=> Ethanolamine + sn-Glycerol 3-phosphate (R01470, EC 3.1.4.46). Catalysed by glycerophosphoryl diester phosphodiesterase: F1C15_02280, F1C15_07155.
CDP-diacylglycerol => Phosphatidylglycerophosphate. CDP-diacylglycerol + sn-Glycerol 3-phosphate <=> CMP + Phosphatidylglycerophosphate (R01801, EC 2.7.8.5). Catalysed by CDP-diacylglycerol---glycerol-3-phosphate 3-phosphatidyltransferase: pgsA (F1C15_03445).
CDP-diacylglycerol + Phosphatidylglycerol => Cardiolipin. Phosphatidylglycerol + CDP-diacylglycerol <=> Cardiolipin + CMP (R02030, EC 2.7.8.41). Catalysed by cardiolipin synthase (CMP-forming): F1C15_11145.
Phosphatidylglycerol => Cardiolipin. 2 Phosphatidylglycerol <=> Cardiolipin + Glycerol (R07390, EC 2.7.8.-). Catalysed by cardiolipin synthase A/B: cls (F1C15_08190), cls (F1C15_13350).
